# Purine metabolism - Actinacidiphila reveromycinica
KEGG pathway arev00230
Organism: Actinacidiphila reveromycinica (Prokaryotes > Bacteria > Actinomycetota > Actinacidiphila)
The steps and any description are KEGG's general ones. This genome's genes are matched to them by orthology.
Class: Metabolism > Nucleotide metabolism

## De novo purine biosynthesis, PRPP + glutamine => IMP (module M00048, complete in this genome)
1. 5-Phospho-alpha-D-ribose 1-diphosphate + L-Glutamine => 5-Phosphoribosylamine. 5-Phosphoribosylamine + Diphosphate + L-Glutamate <=> L-Glutamine + 5-Phospho-alpha-D-ribose 1-diphosphate + H2O (R01072, EC 2.4.2.14). Catalysed by amidophosphoribosyltransferase: RVR_4336.
2. 5-Phosphoribosylamine => 5'-Phosphoribosylglycinamide. ATP + 5-Phosphoribosylamine + Glycine <=> ADP + Orthophosphate + 5'-Phosphoribosylglycinamide (R04144, EC 6.3.4.13). Catalysed by phosphoribosylamine---glycine ligase: RVR_4362.
3. 5'-Phosphoribosylglycinamide => 5'-Phosphoribosyl-N-formylglycinamide. 10-Formyltetrahydrofolate + 5'-Phosphoribosylglycinamide <=> Tetrahydrofolate + 5'-Phosphoribosyl-N-formylglycinamide (R04325, EC 2.1.2.2). Catalysed by phosphoribosylglycinamide formyltransferase 1: RVR_6349.
4. 5'-Phosphoribosyl-N-formylglycinamide => 2-(Formamido)-N1-(5'-phosphoribosyl)acetamidine. ATP + 5'-Phosphoribosyl-N-formylglycinamide + L-Glutamine + H2O <=> ADP + Orthophosphate + 2-(Formamido)-N1-(5'-phosphoribosyl)acetamidine + L-Glutamate (R04463, EC 6.3.5.3). Catalysed by phosphoribosylformylglycinamidine synthase subunit PurS: RVR_4350; phosphoribosylformylglycinamidine synthase subunit PurQ / glutaminase: RVR_4348; phosphoribosylformylglycinamidine synthase subunit PurL: RVR_4347.
5. 2-(Formamido)-N1-(5'-phosphoribosyl)acetamidine => Aminoimidazole ribotide. ATP + 2-(Formamido)-N1-(5'-phosphoribosyl)acetamidine <=> ADP + Orthophosphate + Aminoimidazole ribotide (R04208, EC 6.3.3.1). Catalysed by phosphoribosylformylglycinamidine cyclo-ligase: RVR_4335.
6. Aminoimidazole ribotide => 5-Carboxyamino-1-(5-phospho-D-ribosyl)imidazole. ATP + Aminoimidazole ribotide + HCO3- <=> ADP + Orthophosphate + 5-Carboxyamino-1-(5-phospho-D-ribosyl)imidazole (R07404, EC 6.3.4.18). Catalysed by 5-(carboxyamino)imidazole ribonucleotide synthase: RVR_3602.
7. 5-Carboxyamino-1-(5-phospho-D-ribosyl)imidazole <=> 1-(5-Phospho-D-ribosyl)-5-amino-4-imidazolecarboxylate (R07405, EC 5.4.99.18). Catalysed by 5-(carboxyamino)imidazole ribonucleotide mutase: RVR_3603.
8. 1-(5-Phospho-D-ribosyl)-5-amino-4-imidazolecarboxylate <=> 1-(5'-Phosphoribosyl)-5-amino-4-(N-succinocarboxamide)-imidazole. ATP + 1-(5-Phospho-D-ribosyl)-5-amino-4-imidazolecarboxylate + L-Aspartate <=> ADP + Orthophosphate + 1-(5'-Phosphoribosyl)-5-amino-4-(N-succinocarboxamide)-imidazole (R04591, EC 6.3.2.6). Catalysed by phosphoribosylaminoimidazole-succinocarboxamide synthase: RVR_4354.
9. 1-(5'-Phosphoribosyl)-5-amino-4-(N-succinocarboxamide)-imidazole <=> 1-(5'-Phosphoribosyl)-5-amino-4-imidazolecarboxamide. 1-(5'-Phosphoribosyl)-5-amino-4-(N-succinocarboxamide)-imidazole <=> Fumarate + 1-(5'-Phosphoribosyl)-5-amino-4-imidazolecarboxamide (R04559, EC 4.3.2.2). Catalysed by adenylosuccinate lyase: RVR_1675.
10. 1-(5'-Phosphoribosyl)-5-amino-4-imidazolecarboxamide => 1-(5'-Phosphoribosyl)-5-formamido-4-imidazolecarboxamide. 10-Formyltetrahydrofolate + 1-(5'-Phosphoribosyl)-5-amino-4-imidazolecarboxamide <=> Tetrahydrofolate + 1-(5'-Phosphoribosyl)-5-formamido-4-imidazolecarboxamide (R04560, EC 2.1.2.3). Catalysed by phosphoribosylaminoimidazolecarboxamide formyltransferase / IMP cyclohydrolase: RVR_6350.
11. 1-(5'-Phosphoribosyl)-5-formamido-4-imidazolecarboxamide <=> IMP. IMP + H2O <=> 1-(5'-Phosphoribosyl)-5-formamido-4-imidazolecarboxamide (R01127, EC 3.5.4.10). Catalysed by phosphoribosylaminoimidazolecarboxamide formyltransferase / IMP cyclohydrolase: RVR_6350.

## Adenine ribonucleotide biosynthesis, IMP => ADP,ATP (module M00049, complete in this genome)
1. IMP => N6-(1,2-Dicarboxyethyl)-AMP. Reaction R01135. No gene is listed for this step.
2. N6-(1,2-Dicarboxyethyl)-AMP => AMP. N6-(1,2-Dicarboxyethyl)-AMP <=> Fumarate + AMP (R01083, EC 4.3.2.2). Catalysed by adenylosuccinate lyase: RVR_1675.
3. AMP <=> ADP. ATP + AMP <=> 2 ADP (R00127, EC 2.7.4.3). Catalysed by adenylate kinase: RVR_6233.
4. ADP <=> ATP. ATP + NDP <=> ADP + Nucleoside triphosphate (R00331, EC 2.7.4.6). Catalysed by nucleoside-diphosphate kinase: RVR_3153.

## Purine degradation, xanthine => urea (module M00546, partly present)
1. Xanthine => Urate. Reaction R02103 or R02107. No gene is listed for this step.
2. Urate => 5-Hydroxyisourate. Urate + Oxygen + H2O <=> 5-Hydroxyisourate + Hydrogen peroxide (R02106, EC 1.7.3.3). Catalysed by urate oxidase: RVR_8117. Alternatively: Urate + NADH + H+ + Oxygen <=> 5-Hydroxyisourate + NAD+ + H2O (R09514, EC 1.14.13.113). Catalysed by FAD-dependent urate hydroxylase: RVR_9762.
3. 5-Hydroxyisourate => 5-Hydroxy-2-oxo-4-ureido-2,5-dihydro-1H-imidazole-5-carboxylate. 5-Hydroxyisourate + H2O <=> 5-Hydroxy-2-oxo-4-ureido-2,5-dihydro-1H-imidazole-5-carboxylate (R06601, EC 3.5.2.17). Catalysed by 5-hydroxyisourate hydrolase: RVR_8115.
4. 5-Hydroxy-2-oxo-4-ureido-2,5-dihydro-1H-imidazole-5-carboxylate => (S)-Allantoin. Reaction R06604. No gene is listed for this step.
5. (S)-Allantoin <=> Allantoate. (S)-Allantoin + H2O <=> Allantoate (R02425, EC 3.5.2.5). Catalysed by allantoinase: RVR_8128.
6. Allantoate <=> Urea. Allantoate + H2O <=> (S)-Ureidoglycolate + Urea (R02422, EC 3.5.3.4). Catalysed by allantoicase: RVR_8393.

## Guanine ribonucleotide biosynthesis, IMP => GDP,GTP (module M00050, partly present)
1. IMP => Xanthosine 5'-phosphate. Reaction R01130. No gene is listed for this step.
2. Xanthosine 5'-phosphate => GMP. ATP + Xanthosine 5'-phosphate + Ammonia <=> AMP + Diphosphate + GMP (R01230, EC 6.3.5.2). Catalysed by GMP synthase (glutamine-hydrolysing): RVR_6308. Alternatively: ATP + Xanthosine 5'-phosphate + L-Glutamine + H2O <=> AMP + Diphosphate + GMP + L-Glutamate (R01231, EC 6.3.5.2). Catalysed by GMP synthase (glutamine-hydrolysing): RVR_6308.
3. GMP <=> GDP. ATP + GMP <=> ADP + GDP (R00332, EC 2.7.4.8). Catalysed by guanylate kinase: RVR_1078.
4. GDP <=> GTP. ATP + GDP <=> ADP + GTP (R00330, EC 2.7.4.6). Catalysed by nucleoside-diphosphate kinase: RVR_3153.

## Deoxyribonucleotide biosynthesis, ADP/GDP/CDP/UDP => dATP/dGTP/dCTP/dUTP (module M00053, partly present)
1. ADP => dADP. dADP + Thioredoxin disulfide + H2O <=> Thioredoxin + ADP (R02017, EC 1.17.4.1). Catalysed by ribonucleoside-diphosphate reductase beta chain: RVR_6844.
2. dADP <=> dATP. ATP + dADP <=> ADP + dATP (R01137, EC 2.7.4.6). Catalysed by nucleoside-diphosphate kinase: RVR_3153.
3. New starting compound: GDP => dGDP. dGDP + Thioredoxin disulfide + H2O <=> GDP + Thioredoxin (R02019, EC 1.17.4.1). Catalysed by ribonucleoside-diphosphate reductase beta chain: RVR_6844.
4. dGDP <=> dGTP. ATP + dGDP <=> ADP + dGTP (R01857, EC 2.7.4.6). Catalysed by nucleoside-diphosphate kinase: RVR_3153.
5. New starting compound: CDP => dCDP. dCDP + Thioredoxin disulfide + H2O <=> Thioredoxin + CDP (R02024, EC 1.17.4.1). Catalysed by ribonucleoside-diphosphate reductase beta chain: RVR_6844.
6. dCDP => dCTP. ATP + dCDP <=> ADP + dCTP (R02326, EC 2.7.4.6). Catalysed by nucleoside-diphosphate kinase: RVR_3153.
7. New starting compound: UDP => dUDP. dUDP + Thioredoxin disulfide + H2O <=> Thioredoxin + UDP (R02018, EC 1.17.4.1). Catalysed by ribonucleoside-diphosphate reductase beta chain: RVR_6844.
8. dUDP => dUTP. ATP + dUDP <=> ADP + dUTP (R02331, EC 2.7.4.6). Catalysed by nucleoside-diphosphate kinase: RVR_3153.

## Adenine ribonucleotide degradation, AMP => Urate (module M00958, partly present)
1. AMP => IMP. Reaction R00181. No gene is listed for this step.
2. IMP => Inosine. IMP + H2O <=> Inosine + Orthophosphate (R01126, EC 3.1.3.5). Catalysed by 5'-nucleotidase: RVR_3414.
3. From the substrate of step 1: AMP => Adenosine. AMP + H2O <=> Adenosine + Orthophosphate (R00183, EC 3.1.3.5). Catalysed by 5'-nucleotidase: RVR_3414.
4. Adenosine => Inosine. Adenosine + H2O <=> Inosine + Ammonia (R01560, EC 3.5.4.4). Catalysed by adenosine deaminase: RVR_6175; purine-nucleoside/S-methyl-5'-thioadenosine phosphorylase / adenosine deaminase: RVR_2218.
5. Inosine <=> Hypoxanthine. Inosine + Orthophosphate <=> Hypoxanthine + alpha-D-Ribose 1-phosphate (R01863, EC 2.4.2.1). Catalysed by purine-nucleoside phosphorylase: RVR_6451; purine-nucleoside/S-methyl-5'-thioadenosine phosphorylase / adenosine deaminase: RVR_2218.
6. Hypoxanthine => Xanthine. Reaction R01768 or R01769. No gene is listed for this step.
7. Xanthine => Urate. Reaction R02103 or R02107. No gene is listed for this step.

## Guanine ribonucleotide degradation, GMP => Urate (module M00959, partly present)
1. GMP => Guanosine. GMP + H2O <=> Guanosine + Orthophosphate (R01227, EC 3.1.3.5). Catalysed by 5'-nucleotidase: RVR_3414.
2. Guanosine <=> Guanine. Guanosine + Orthophosphate <=> Guanine + alpha-D-Ribose 1-phosphate (R02147, EC 2.4.2.1). Catalysed by purine-nucleoside phosphorylase: RVR_6451; purine-nucleoside/S-methyl-5'-thioadenosine phosphorylase / adenosine deaminase: RVR_2218.
3. Guanine => Xanthine. Reaction R01676. No gene is listed for this step.
4. Xanthine => Urate. Reaction R02103 or R02107. No gene is listed for this step.

## Further reactions
- D-Ribose 5-phosphate => 5-Phospho-alpha-D-ribose 1-diphosphate. ATP + D-Ribose 5-phosphate <=> AMP + 5-Phospho-alpha-D-ribose 1-diphosphate (R01049, EC 2.7.6.1). Catalysed by ribose-phosphate pyrophosphokinase: RVR_3702.
- 1-(5'-Phosphoribosyl)-5-amino-4-imidazolecarboxamide <=> 5-Amino-4-imidazolecarboxyamide. 1-(5'-Phosphoribosyl)-5-amino-4-imidazolecarboxamide + Diphosphate <=> 5-Amino-4-imidazolecarboxyamide + 5-Phospho-alpha-D-ribose 1-diphosphate (R04378, EC 2.4.2.7). Catalysed by adenine phosphoribosyltransferase: RVR_1138.
- Hypoxanthine => IMP. IMP + Diphosphate <=> Hypoxanthine + 5-Phospho-alpha-D-ribose 1-diphosphate (R01132, EC 2.4.2.8). Catalysed by hypoxanthine phosphoribosyltransferase: RVR_4033.
- Adenine <=> Deoxyadenosine. Deoxyadenosine + Orthophosphate <=> Adenine + 2-Deoxy-D-ribose 1-phosphate (R02557, EC 2.4.2.1). Catalysed by purine-nucleoside phosphorylase: RVR_6451.
- dAMP <=> dADP. ATP + dAMP <=> ADP + dADP (R01547, EC 2.7.4.3). Catalysed by adenylate kinase: RVR_6233.
- dAMP <=> Deoxyadenosine. dAMP + H2O <=> Deoxyadenosine + Orthophosphate (R02088, EC 3.1.3.5). Catalysed by 5'-nucleotidase: RVR_3414.
- Deoxyadenosine => Deoxyinosine. Deoxyadenosine + H2O <=> Deoxyinosine + Ammonia (R02556, EC 3.5.4.4). Catalysed by adenosine deaminase: RVR_6175.
- Deoxyinosine <=> Hypoxanthine. Deoxyinosine + Orthophosphate <=> Hypoxanthine + 2-Deoxy-D-ribose 1-phosphate (R02748, EC 2.4.2.1). Catalysed by purine-nucleoside phosphorylase: RVR_6451.
- AMP <=> Adenine. AMP + Diphosphate <=> Adenine + 5-Phospho-alpha-D-ribose 1-diphosphate (R00190, EC 2.4.2.7). Catalysed by adenine phosphoribosyltransferase: RVR_1138.
- Adenosine <=> AMP. ATP + Adenosine <=> ADP + AMP (R00185, EC 2.7.1.20). Catalysed by adenosine kinase: RVR_2323.
- Adenosine <=> Adenine. Adenosine + Orthophosphate <=> Adenine + alpha-D-Ribose 1-phosphate (R01561, EC 2.4.2.1). Catalysed by purine-nucleoside phosphorylase: RVR_6451; purine-nucleoside/S-methyl-5'-thioadenosine phosphorylase / adenosine deaminase: RVR_2218.
- Xanthine => Xanthosine 5'-phosphate. Xanthosine 5'-phosphate + Diphosphate <=> Xanthine + 5-Phospho-alpha-D-ribose 1-diphosphate (R02142, EC 2.4.2.8). Catalysed by hypoxanthine phosphoribosyltransferase: RVR_4033.
- Xanthosine 5'-phosphate => Xanthosine. Xanthosine 5'-phosphate + H2O <=> Xanthosine + Orthophosphate (R02719, EC 3.1.3.5). Catalysed by 5'-nucleotidase: RVR_3414.
- Xanthosine <=> Xanthine. Xanthosine + Orthophosphate <=> Xanthine + alpha-D-Ribose 1-phosphate (R02297, EC 2.4.2.1). Catalysed by purine-nucleoside phosphorylase: RVR_6451.
- (S)-Allantoin <=> (R)(-)-Allantoin (R03925, EC 5.1.99.3). Catalysed by allantoin racemase: RVR_10197.
- Urea => HCO3- + Ammonia. Urea + 2 H2O <=> HCO3- + 2 Ammonia (R13420, EC 3.5.1.5). Catalysed by urease subunit alpha: RVR_175; urease subunit beta: RVR_176; urease subunit gamma: RVR_177.
- ADP => P1,P4-Bis(5'-adenosyl)tetraphosphate. ADP + ATP <=> Orthophosphate + P1,P4-Bis(5'-adenosyl)tetraphosphate (R00126, EC 2.7.7.53). Catalysed by ATP adenylyltransferase: RVR_1161.
- ATP => 3',5'-Cyclic AMP. ATP <=> 3',5'-Cyclic AMP + Diphosphate (R00089, EC 4.6.1.1). Catalysed by adenylate cyclase: RVR_6468.
- 3',5'-Cyclic AMP => AMP. 3',5'-Cyclic AMP + H2O <=> AMP (R00191, EC 3.1.4.53). Catalysed by 3',5'-cyclic-AMP phosphodiesterase: RVR_9938.
- GMP => IMP. IMP + Ammonia + NADP+ <=> GMP + NADPH + H+ (R01134, EC 1.7.1.7). Catalysed by GMP reductase: RVR_1054.
- Guanine => GMP. GMP + Diphosphate <=> Guanine + 5-Phospho-alpha-D-ribose 1-diphosphate (R01229, EC 2.4.2.8). Catalysed by hypoxanthine phosphoribosyltransferase: RVR_4033.
- dGTP => dGMP. dGTP + H2O <=> dGMP + Diphosphate (R01855, EC 3.6.1.-). Catalysed by XTP/dITP diphosphohydrolase: RVR_3429.
- dGMP <=> Deoxyguanosine. dGMP + H2O <=> Deoxyguanosine + Orthophosphate (R01968, EC 3.1.3.5). Catalysed by 5'-nucleotidase: RVR_3414.
- dGMP <=> dGDP. ATP + dGMP <=> ADP + dGDP (R02090, EC 2.7.4.8). Catalysed by guanylate kinase: RVR_1078.
- N6-Succino-2-amino-2'-deoxyadenylate => dZMP. N6-Succino-2-amino-2'-deoxyadenylate <=> dZMP + Fumarate (R12851, EC 4.3.2.2). Catalysed by adenylosuccinate lyase: RVR_1675.
- dZMP => dZDP. dZMP + ATP <=> dZDP + ADP (R12852, EC 2.7.4.8). Catalysed by guanylate kinase: RVR_1078.
- dZDP => dZTP. dZDP + ATP <=> dZTP + ADP (R12853, EC 2.7.4.6). Catalysed by nucleoside-diphosphate kinase: RVR_3153.
- Deoxyguanosine <=> Guanine. Deoxyguanosine + Orthophosphate <=> Guanine + 2-Deoxy-D-ribose 1-phosphate (R01969, EC 2.4.2.1). Catalysed by purine-nucleoside phosphorylase: RVR_6451.
- dGTP => Deoxyguanosine. dGTP + H2O <=> Deoxyguanosine + Triphosphate (R01856, EC 3.1.5.1). Catalysed by dGTPase: RVR_2967.
- GTP => 3',5'-Cyclic GMP. GTP <=> 3',5'-Cyclic GMP + Diphosphate (R00434, EC 4.6.1.1). Catalysed by adenylate cyclase: RVR_6468.
- IDP <=> ITP. ATP + IDP <=> ADP + ITP (R00722, EC 2.7.4.6). Catalysed by nucleoside-diphosphate kinase: RVR_3153.
- ITP => IMP. ITP + H2O <=> IMP + Diphosphate (R00720, EC 3.6.1.66). Catalysed by XTP/dITP diphosphohydrolase: RVR_3429.
- alpha-D-Ribose 1-phosphate <=> D-Ribose 5-phosphate (R01057, EC 5.4.2.2). Catalysed by phosphoglucomutase: RVR_921.
- XTP => Xanthosine 5'-phosphate. XTP + H2O <=> Xanthosine 5'-phosphate + Diphosphate (R02720, EC 3.6.1.66). Catalysed by XTP/dITP diphosphohydrolase: RVR_3429.
- dIDP <=> dITP. ATP + dIDP <=> ADP + dITP (R03530, EC 2.7.4.6). Catalysed by nucleoside-diphosphate kinase: RVR_3153.
- dITP => 2'-Deoxyinosine 5'-phosphate. dITP + H2O <=> 2'-Deoxyinosine 5'-phosphate + Diphosphate (R03531, EC 3.6.1.66). Catalysed by XTP/dITP diphosphohydrolase: RVR_3429.
- 2',3'-Cyclic AMP => 3'-AMP. 2',3'-Cyclic AMP + H2O <=> 3'-AMP (R03537, EC 3.1.4.16). Catalysed by 2',3'-cyclic-nucleotide 2'-phosphodiesterase / 3'-nucleotidase: RVR_2136.
- 3'-AMP => Adenosine. 3'-AMP + H2O <=> Adenosine + Orthophosphate (R01562, EC 3.1.3.6). Catalysed by 2',3'-cyclic-nucleotide 2'-phosphodiesterase / 3'-nucleotidase: RVR_2136.
- 2',3'-Cyclic GMP => Guanosine 3'-phosphate. 2',3'-Cyclic GMP + H2O <=> Guanosine 3'-phosphate (R05135, EC 3.1.4.16). Catalysed by 2',3'-cyclic-nucleotide 2'-phosphodiesterase / 3'-nucleotidase: RVR_2136.
- Guanosine 3'-phosphate => Guanosine. Guanosine 3'-phosphate + H2O <=> Guanosine + Orthophosphate (R02148, EC 3.1.3.6). Catalysed by 2',3'-cyclic-nucleotide 2'-phosphodiesterase / 3'-nucleotidase: RVR_2136.
- Adenylyl sulfate => 3'-Phosphoadenylyl sulfate. ATP + Adenylyl sulfate <=> ADP + 3'-Phosphoadenylyl sulfate (R00509, EC 2.7.1.25). Catalysed by adenylylsulfate kinase: RVR_1645, RVR_8005.
- Adenylyl sulfate => P1,P4-Bis(5'-adenosyl)tetraphosphate. Adenylyl sulfate + ATP <=> Sulfate + P1,P4-Bis(5'-adenosyl)tetraphosphate (R01618, EC 2.7.7.53). Catalysed by ATP adenylyltransferase: RVR_1161.

## Modules complete in this genome
- De novo purine biosynthesis, PRPP + glutamine => IMP (M00048)
- Adenine ribonucleotide biosynthesis, IMP => ADP,ATP (M00049)
- PRPP biosynthesis, ribose-5P => PRPP (M00005)
